One subsystem of AGORA2 Vallitalea guaymasensis L81, a genome-scale metabolic model of Vallitalea guaymasensis L81, version 2.01: 10 reactions and 7 genes.

1. acyl-carrier protein synthase, EC 2.7.8.7
   apoprotein + Coenzyme A => acyl carrier protein + proton + adenosine 3,5-bismonophosphate(4-)  (cytosol)
   Genes: VguL81_RS19725
   MetaNetX MNXR81542

2. 3-methyl-2-oxobutanoate hydroxymethyltransferase, EC 2.1.2.11
   3-methyl-2-oxobutanoate + Water + 5,10-Methylenetetrahydrofolate => 2-Dehydropantoate + 5,6,7,8-Tetrahydrofolate  (cytosol)
   Genes: VguL81_RS23190
   MetaNetX MNXR3626

3. 2 dehydropantoate 2 reductase, EC 1.1.1.169
   2-Dehydropantoate + proton + Nicotinamide adenine dinucleotide phosphate - reduced <=> Nicotinamide adenine dinucleotide phosphate + (R)-Pantoate  (cytosol)
   Genes: VguL81_RS01710
   MetaNetX MNXR1788

4. pantothenate synthase, EC 6.3.2.1
   beta-alanine + ATP + (R)-Pantoate => AMP + proton + (R)-Pantothenate + Diphosphate  (cytosol)
   Genes: VguL81_RS23195
   MetaNetX MNXR4088

5. Pantothenate Kinase, EC 2.7.1.33
   ATP + (R)-Pantothenate => D-4-Phosphopantothenate + ADP + proton  (cytosol)
   Genes: VguL81_RS07650
   Rhea 16376; KEGG R03018; MetaNetX MNXR103050

6. Phosphopantothenate-Cysteine Ligase, EC 6.3.2.-, 6.3.2.5
   D-4-Phosphopantothenate + ATP + L-cysteine => N-((R)-4-Phosphopantothenoyl)-L-cysteine + AMP + proton + Diphosphate  (cytosol)
   Genes: VguL81_RS23180
   Rhea 25159; KEGG R04230; MetaNetX MNXR103120

7. Phosphopantothenoylcysteine Decarboxylase, EC 4.1.1.36
   N-((R)-4-Phosphopantothenoyl)-L-cysteine + proton => Carbon dioxide + Pantetheine 4-phosphate  (cytosol)
   Genes: VguL81_RS23180 and VguL81_RS23180
   Rhea 16796; KEGG R03269; MetaNetX MNXR103098

8. Phosphopantetheine Adenylyltransferase (Ec 2.7.7.3)
   ATP + proton + Pantetheine 4-phosphate => Dephospho-CoA + Diphosphate  (cytosol)
   Genes: VguL81_RS19960
   MetaNetX MNXR4514

9. Dephospho Coenzyme A Kinase, EC 2.7.1.24
   ATP + Dephospho-CoA => ADP + Coenzyme A + proton  (cytosol)
   Rhea 18248; KEGG R00130; MetaNetX MNXR97762

10. (R)-4-Phosphopantothenate:L-Cysteine Ligase Ec:6.3.2.5
   D-4-Phosphopantothenate + CTP + L-cysteine => N-((R)-4-Phosphopantothenoyl)-L-cysteine + CMP + proton + Diphosphate  (cytosol)
   Genes: VguL81_RS23180
   MetaNetX MNXR4400

Subsystem: CoA synthesis